Organism: Pseudodesulfovibrio senegalensis. Proteins placed by automatic annotation (unreviewed entries).

Sub-pathway: IMP from hypoxanthine
Step 1 of 1: hypoxanthine phosphoribosyltransferase (EC 2.4.2.8). Genes: hpt (F8A88_14415, A0A6N6MYY7)
  IMP + diphosphate = hypoxanthine + 5-phospho-alpha-D-ribose 1-diphosphate [RHEA:17973]
  GMP + diphosphate = guanine + 5-phospho-alpha-D-ribose 1-diphosphate [RHEA:25424]

Pathway: IMP biosynthesis via salvage pathway (purine metabolism) in Pseudodesulfovibrio senegalensis.
